Carbohydrate metabolism

Organism: Echinochloa crus-galli
Source: Plant Reactome R-ECG-2883407; GO: carbohydrate metabolic process (GO:0005975)

Inferred computationally, by protein orthology, from the curated rice pathway; names of forms and residue numbers follow that pathway's proteins.

Parent pathway: Metabolism and regulation
Child pathways:
- CMP-KDO biosynthesis II (from D-arabinose 5-phosphate)
- Cytosolic glycolysis
- Plastid glycolysis
- Calvin cycle
- Dolichyl-diphosphooligosaccharide biosynthesis
- Stachyose biosynthesis
- Cellulose biosynthesis
- Starch biosynthesis
- Sucrose biosynthesis
- GDP-D-rhamnose biosynthesis
- GDP-L-fucose biosynthesis I (from GDP-D-mannose)
- GDP-mannose metabolism
- Peptidoglycan biosynthesis I
- UDP-D-glucuronate biosynthesis (from myo-inositol)
- UDP-D-xylose biosynthesis
- UDP-L-arabinose biosynthesis and transport
- UDP-D-apiose biosynthesis
- Fructan biosynthesis
- Galactose degradation II
- Glycerol degradation I
- Mannose degradation
- Trehalose biosynthesis I
- Trehalose degradation II
- Xylan biosynthesis
- Xyloglucan biosynthesis
- Xylogalacturonan biosynthesis
- Xylose degradation

Genes (sub-pathways included) (487): scaffold1.1361, scaffold1.1477, scaffold1.1626, scaffold1.1674, scaffold1.1816, scaffold1.299, scaffold1.314, scaffold1.565, scaffold1.724, scaffold1.765, scaffold1.788, scaffold10.126, scaffold10.333, scaffold10.402, scaffold10.553, scaffold10.603, scaffold10.733, scaffold10.737, scaffold10.81, scaffold10.87, scaffold100.113, scaffold101.179, scaffold101.268, scaffold101.60, scaffold101.61, scaffold102.128, scaffold104.342, scaffold104.81, scaffold105.175, scaffold105.209, scaffold106.163, scaffold11.395, scaffold110.135, scaffold111.134, scaffold111.24, scaffold112.111, scaffold114.85, scaffold115.6, scaffold116.15, scaffold117.165, scaffold117.166, scaffold117.168, scaffold117.42, scaffold118.213, scaffold118.214, scaffold118.23, scaffold118.329, scaffold118.330, scaffold119.43, scaffold119.65, scaffold12.193, scaffold12.319, scaffold12.597, scaffold12.62, scaffold120.248, scaffold120.340, scaffold120.75, scaffold121.127, scaffold121.35, scaffold122.115, scaffold123.11, scaffold123.53, scaffold123.9, scaffold124.265, scaffold125.1, scaffold126.195, scaffold127.157, scaffold127.82, scaffold129.57, scaffold129.76, scaffold13.167, scaffold13.176, scaffold13.37, scaffold13.488, scaffold13.782, scaffold13.946, scaffold130.286, scaffold130.61, scaffold134.149, scaffold134.5, scaffold137.16, scaffold138.156, scaffold139.11, scaffold14.704, scaffold140.142, scaffold140.143, scaffold140.216, scaffold141.214, scaffold141.33, scaffold142.187, scaffold142.41, scaffold143.148, scaffold143.183, scaffold143.184, scaffold144.116, scaffold144.339, scaffold145.266, scaffold148.140, scaffold15.653, scaffold15.807, scaffold15.952, scaffold151.173, scaffold151.59, scaffold152.146, scaffold152.149, scaffold152.220, scaffold153.51, scaffold156.69, scaffold157.169, scaffold157.170, scaffold157.173, scaffold157.272, scaffold158.29, scaffold16.109, scaffold16.302, scaffold16.318, scaffold16.484, scaffold16.540, scaffold16.681, scaffold16.76, scaffold161.212, scaffold163.152, scaffold163.243, scaffold163.57, scaffold165.195, scaffold167.85, scaffold17.781, scaffold171.147, scaffold171.7, scaffold1718.1, scaffold174.129, scaffold174.136, scaffold174.299, scaffold174.300, scaffold174.55, scaffold175.35, scaffold176.162, scaffold176.332, scaffold177.141, scaffold178.117, scaffold178.123, scaffold179.138, scaffold179.139, scaffold179.142, scaffold179.238, scaffold18.507, scaffold182.24, scaffold183.195, scaffold183.265, scaffold184.208, scaffold185.235, scaffold186.10, scaffold189.108, scaffold19.184, scaffold19.21, scaffold19.412, scaffold190.133, scaffold190.64, scaffold190.93, scaffold192.17, scaffold196.35, scaffold2.1133, scaffold2.1308, scaffold2.1309, scaffold2.1450, scaffold2.1462, scaffold2.1559, scaffold2.158, scaffold2.27, scaffold2.303, scaffold2.513, scaffold2.973, scaffold20.20, scaffold20.634, scaffold20.748, scaffold20.896, scaffold203.43, scaffold205.121, scaffold205.123, scaffold207.93, scaffold208.31, scaffold21.389, scaffold210.237, scaffold210.59, scaffold211.73, scaffold215.10, scaffold217.15, scaffold219.64, scaffold22.112, scaffold22.113, scaffold22.294, scaffold22.327, scaffold22.328, scaffold22.512, scaffold221.9, scaffold223.195, scaffold223.199, scaffold223.45, scaffold225.222, scaffold225.34, scaffold225.57, scaffold23.217, scaffold23.3, scaffold23.327, scaffold23.5, scaffold231.64, scaffold232.28, scaffold237.107, scaffold238.78, scaffold239.141, scaffold240.26, scaffold241.27, scaffold241.28, scaffold242.164, scaffold242.174, scaffold245.121, scaffold248.77, scaffold249.67, scaffold25.288, scaffold25.521, scaffold25.58, scaffold25.604, scaffold250.98, scaffold256.18, scaffold257.115, scaffold258.125, scaffold26.108, scaffold26.510, scaffold26.690, scaffold262.154, scaffold27.231, scaffold27.356, scaffold27.412, scaffold270.126, scaffold270.73, scaffold272.10, scaffold275.56, scaffold279.143, scaffold28.123, scaffold28.263, scaffold28.265, scaffold28.415, scaffold28.526, scaffold287.81, scaffold287.85, scaffold288.84, scaffold29.12, scaffold29.229, scaffold29.246, scaffold29.379, scaffold29.72, scaffold293.19, scaffold3.1070, scaffold3.1221, scaffold3.351, scaffold3.571, scaffold3.734, scaffold3.935, scaffold3.958, scaffold30.206, scaffold30.35, scaffold309.101, scaffold309.136, scaffold31.113, scaffold31.273, scaffold31.366, scaffold31.693, scaffold31.756, scaffold312.73, scaffold313.117, scaffold316.71, scaffold317.68, scaffold32.1, scaffold32.306, scaffold32.596, scaffold32.701, scaffold32.84, scaffold324.31, scaffold325.20, scaffold327.52, scaffold327.84, scaffold328.33, scaffold33.167, scaffold33.308, scaffold33.396, scaffold33.40, scaffold33.78, scaffold332.18, scaffold335.10, scaffold34.182, scaffold34.241, scaffold34.431, scaffold34.612, scaffold34.654, scaffold34.662, scaffold343.15, scaffold35.251, scaffold352.1, scaffold36.278, scaffold36.465, scaffold36.525, scaffold36.776, scaffold36.820, scaffold36.914, scaffold36.916, scaffold36.959, scaffold361.8, scaffold363.69, scaffold364.1, scaffold364.8, scaffold367.18, scaffold368.62, scaffold369.56, scaffold37.129, scaffold379.44, scaffold379.45, scaffold379.50, scaffold38.243, scaffold38.336, scaffold382.3, scaffold384.18, scaffold384.21, scaffold39.209, scaffold39.341, scaffold39.38, scaffold39.476, scaffold39.753, scaffold39.783, scaffold391.10, scaffold393.24, scaffold395.48, scaffold399.63, scaffold4.141, scaffold4.325, scaffold4.483, scaffold4.506, scaffold40.222, scaffold40.26, scaffold40.292, scaffold40.294, scaffold40.482, scaffold40.488, scaffold401.21, scaffold401.22, scaffold404.28, scaffold41.327, scaffold41.402, scaffold414.2, scaffold42.315, scaffold42.352, scaffold42.516, scaffold422.72, scaffold43.115, scaffold43.476, scaffold436.1, scaffold44.146, scaffold44.150, scaffold44.283, scaffold44.448, scaffold44.70, scaffold443.19, scaffold45.170, scaffold45.390, scaffold458.14, scaffold458.16, scaffold46.403, scaffold461.4, scaffold461.5, scaffold463.41, scaffold48.116, scaffold48.136, scaffold48.200, scaffold48.266, scaffold48.409, scaffold480.9, scaffold482.35, scaffold49.567, scaffold490.10, scaffold496.12, scaffold496.19, scaffold499.4, scaffold5.313, scaffold5.396, scaffold5.402, scaffold5.443, scaffold5.622, scaffold5.828, scaffold50.10, scaffold50.222, scaffold51.16, scaffold513.1, scaffold515.2, scaffold52.193, scaffold529.2, scaffold53.107, scaffold53.14, scaffold53.156, scaffold53.438, scaffold53.453, scaffold55.226, scaffold55.247, scaffold57.256, scaffold57.33, scaffold58.163, scaffold59.360, scaffold6.204, scaffold6.58, scaffold6.9, scaffold60.205, scaffold60.224, scaffold60.43, scaffold60.68, scaffold61.202, scaffold61.223, scaffold63.345, scaffold63.469, scaffold63.542, scaffold64.284, scaffold64.40, scaffold64.406, scaffold64.86, scaffold65.199, scaffold65.345, scaffold65.564, scaffold66.215, scaffold66.330, scaffold66.8, scaffold67.149, scaffold67.393, scaffold68.129, scaffold69.170, scaffold7.37, scaffold70.146, scaffold70.206, scaffold70.465, scaffold70.535, scaffold70.89, scaffold71.210, scaffold72.14, scaffold74.112, scaffold74.143, scaffold74.320, scaffold75.189, scaffold75.334, scaffold77.135, scaffold78.133, scaffold78.422, scaffold784.2, scaffold79.176, scaffold8.571, scaffold8.9, scaffold80.269, scaffold80.286, scaffold80.323, scaffold80.96, scaffold83.115, scaffold83.138, scaffold83.426, scaffold85.213, scaffold85.5, scaffold87.137, scaffold87.246, scaffold87.324, scaffold87.356, scaffold88.30, scaffold89.376, scaffold89.81, scaffold9.210, scaffold9.291, scaffold9.481, scaffold9.486, scaffold9.513, scaffold9.66, scaffold9.684, scaffold9.718, scaffold9.983, scaffold92.211, scaffold92.291, scaffold92.325, scaffold93.225, scaffold93.98, scaffold96.77, scaffold97.109, scaffold97.174, scaffold97.370, scaffold97.460, scaffold98.81